CDP-diacylglycerol biosynthesis in Pseudopedobacter saltans DSM 12145

Class: Phospholipid metabolism. Proteins placed by automatic annotation (unreviewed entries).

Sub-pathway: CDP-diacylglycerol from sn-glycerol 3-phosphate
Step 3 of 3: phosphatidate cytidylyltransferase (EC 2.7.7.41). Genes: Pedsa_2940 (F0S8Z2)
  a 1,2-diacyl-sn-glycero-3-phosphate + CTP + H(+) = a CDP-1,2-diacyl-sn-glycerol + diphosphate [RHEA:16229]
